CMP-3-deoxy-D-manno-octulosonate biosynthesis in Pelosinus fermentans B4

Class: Nucleotide-sugar biosynthesis. Proteins placed by automatic annotation (unreviewed entries).

Sub-pathway: CMP-3-deoxy-D-manno-octulosonate from 3-deoxy-D-manno-octulosonate and CTP
Step 1 of 1: 3-deoxy-manno-octulosonate cytidylyltransferase (EC 2.7.7.38). Genes: kdsB (FB4_1679, I8REI1)
  3-deoxy-alpha-D-manno-oct-2-ulosonate + CTP = CMP-3-deoxy-beta-D-manno-octulosonate + diphosphate [RHEA:23448]
